Organism: Petunia axillaris
Source: MapMan bin assignment (PLAZA 5.0)

Large subunit delta (1):
Peaxi162Scf00683g00003

Large subunit beta (1):
Peaxi162Scf00658g00843

Medium subunit mu (1):
Peaxi162Scf00357g00721

Small subunit sigma (2):
Peaxi162Scf00016g00740, Peaxi162Scf00366g00127

MapMan bin: Vesicle trafficking > post-Golgi trafficking > clathrin coated vesicle (CCV) machinery > AP-3 cargo adaptor complex
Identifier: 22.3.1.4
Parent bin: Vesicle trafficking > post-Golgi trafficking > clathrin coated vesicle (CCV) machinery
Child terms with annotated genes: Vesicle trafficking > post-Golgi trafficking > clathrin coated vesicle (CCV) machinery > AP-3 cargo adaptor complex > large subunit delta (AP3D) (1); Vesicle trafficking > post-Golgi trafficking > clathrin coated vesicle (CCV) machinery > AP-3 cargo adaptor complex > large subunit beta (AP3B) (1); Vesicle trafficking > post-Golgi trafficking > clathrin coated vesicle (CCV) machinery > AP-3 cargo adaptor complex > medium subunit mu (AP3M) (1); Vesicle trafficking > post-Golgi trafficking > clathrin coated vesicle (CCV) machinery > AP-3 cargo adaptor complex > small subunit sigma (AP3S) (2)
